EMBL GEMs Nitrincola lacisaponensis 4CA: Transport
Organism: Nitrincola lacisaponensis 4CA
47 reactions and 73 genes.
The model file names no subsystems; reactions are grouped by the subsystem or pathway that their identifiers have in BiGG, VMH, KEGG or MetaCyc, so a group may be only a fragment of its pathway.

1. 2 Phosphoglycolate transport inout via proton symport
   H+ [extracellular space] + 2-Phosphoglycolate [extracellular space] ⇌ 2-Phosphoglycolate [cytosol] + H+ [cytosol]

2. 5 Methylthio D ribose transport inout via proton symport
   5-Methylthio-D-ribose [extracellular space] + H+ [extracellular space] ⇌ 5-Methylthio-D-ribose [cytosol] + H+ [cytosol]

3. L-alanine transport via ABC system
   ATP [cytosol] + H2O [cytosol] + L-Alanine [extracellular space] → ADP [cytosol] + L-Alanine [cytosol] + H+ [cytosol] + Phosphate [cytosol]
   Genes: WP_036545872.1 and WP_036545875.1 and WP_036545878.1 and WP_036545882.1 and WP_036547487.1

4. Cadminum transport out via antiport
   Cadmium [cytosol] + H+ [extracellular space] + Potassium [extracellular space] → H+ [cytosol] + Potassium [cytosol] + Cadmium [extracellular space]

5. Choline transport via ABC system
   ATP [cytosol] + H2O [cytosol] + Choline [extracellular space] → ADP [cytosol] + Choline [cytosol] + H+ [cytosol] + Phosphate [cytosol]
   Genes: WP_036548565.1 and WP_036548568.1 and WP_036548570.1 and WP_084154515.1

6. Citrate transport in via Ni complex
   Citrate [extracellular space] + H+ [extracellular space] + Nickel [extracellular space] → Citrate [cytosol] + H+ [cytosol] + Nickel [cytosol]

7. Cobalt (Co+2) transport via diffusion (extracellular to cytoplasm)
   Co2+ [cytosol] ⇌ Co2+ [extracellular space]
   Genes: WP_084154350.1

8. L cystine transport via ABC system
   ATP [cytosol] + H2O [cytosol] + L-Cystathionine [extracellular space] → ADP [cytosol] + L-Cystathionine [cytosol] + H+ [cytosol] + Phosphate [cytosol]

9. D-alanine transport via proton symport
   D-Alanine [extracellular space] + H+ [extracellular space] ⇌ D-Alanine [cytosol] + H+ [cytosol]
   Genes: WP_036543724.1

10. D-serine transport via proton symport
   H+ [extracellular space] + D-Serine [extracellular space] ⇌ H+ [cytosol] + D-Serine [cytosol]

11. D-fructose transport via PEP:Pyr PTS
   Phosphoenolpyruvate [cytosol] + D-Fructose [extracellular space] → D-Fructose 1-phosphate [cytosol] + Pyruvate [cytosol]
   Genes: WP_036545181.1 or (WP_036543459.1 and WP_036545175.1 and WP_036545181.1)

12. Galactitol transport via PEP:Pyr PTS
   Phosphoenolpyruvate [cytosol] + Galactitol [extracellular space] → Galactitol 1-phosphate [cytosol] + Pyruvate [cytosol]

13. L-glutamine transport via ABC system, EC 3.6.3.21
   ATP [cytosol] + H2O [cytosol] + L-Glutamine [extracellular space] → ADP [cytosol] + L-Glutamine [cytosol] + H+ [cytosol] + Phosphate [cytosol]
   Genes: WP_036547661.1 and WP_036547664.1 and WP_036548645.1 and WP_051632542.1

14. L-glutamate transport via ABC system, EC 3.6.3.21
   ATP [cytosol] + H2O [cytosol] + L-Glutamate [extracellular space] → ADP [cytosol] + L-Glutamate [cytosol] + H+ [cytosol] + Phosphate [cytosol]
   Genes: WP_036544147.1 and WP_036548645.1

15. Glycine transport via ABC system
   ATP [cytosol] + H2O [cytosol] + Glycine [periplasm] → ADP [cytosol] + Glycine [cytosol] + H+ [cytosol] + Phosphate [cytosol]
   Genes: (WP_036544113.1 and WP_036544115.1 and WP_036544117.1 and WP_036544119.1) or (WP_036547481.1 and WP_036547484.1 and WP_036547486.1 and WP_036547487.1 and WP_036547489.1)

16. Glycine betaine transport via ABC system
   ATP [cytosol] + H2O [cytosol] + Glycine betaine [extracellular space] → ADP [cytosol] + Glycine betaine [cytosol] + H+ [cytosol] + Phosphate [cytosol]
   Genes: WP_036548565.1 and WP_036548568.1 and WP_036548570.1 and WP_084154515.1

17. Glycine betaine transport via proton symport, reversible
   Glycine betaine [extracellular space] + H+ [extracellular space] ⇌ Glycine betaine [cytosol] + H+ [cytosol]
   Genes: WP_036547453.1

18. Sn-Glycerol 3-phosphate transport via ABC system, EC 3.6.3.20
   ATP [cytosol] + H2O [cytosol] + Glycerol 3-phosphate [extracellular space] → ADP [cytosol] + Glycerol 3-phosphate [cytosol] + H+ [cytosol] + Phosphate [cytosol]
   Genes: WP_036542958.1 and WP_036542963.1 and WP_036542966.1 and WP_036542969.1

19. Hexadecanoate transport via proton symport
   H+ [periplasm] + Hexadecanoate (n-C16:0) [periplasm] → H+ [cytosol] + Hexadecanoate (n-C16:0) [cytosol]
   Genes: WP_036549715.1

20. L-isoleucine transport via ABC system
   ATP [cytosol] + H2O [cytosol] + L-Isoleucine [extracellular space] → ADP [cytosol] + H+ [cytosol] + L-Isoleucine [cytosol] + Phosphate [cytosol]
   Genes: WP_036545872.1 and WP_036545875.1 and WP_036545878.1 and WP_036545882.1 and WP_036547487.1

21. Inositol transport in via proton symport
   H+ [extracellular space] + Myo-Inositol [extracellular space] ⇌ H+ [cytosol] + Myo-Inositol [cytosol]

22. Potassium transport via uniport (facilitated diffusion)
   Potassium [extracellular space] → Potassium [cytosol]
   Genes: WP_036549790.1

23. L-leucine transport via ABC system
   ATP [cytosol] + H2O [cytosol] + L-Leucine [extracellular space] → ADP [cytosol] + H+ [cytosol] + L-Leucine [cytosol] + Phosphate [cytosol]
   Genes: WP_036545872.1 and WP_036545875.1 and WP_036545878.1 and WP_036545882.1 and WP_036547487.1

24. D malate transport in via proton symport
   H+ [extracellular space] + D-Malate [extracellular space] → H+ [cytosol] + D-Malate [cytosol]

25. L-methionine transport via ABC system
   ATP [cytosol] + H2O [cytosol] + L-Methionine [extracellular space] → ADP [cytosol] + H+ [cytosol] + L-Methionine [cytosol] + Phosphate [cytosol]
   Genes: WP_036548588.1 and WP_036548591.1 and WP_036548592.1

26. Magnesium transport in/out via permease (no H+)
   Magnesium [extracellular space] → Magnesium [cytosol]
   Genes: WP_036549616.1 or WP_084154350.1

27. Methanesulfonate transport via ABC system
   ATP [cytosol] + H2O [cytosol] + Methanesulfonate [extracellular space] → ADP [cytosol] + H+ [cytosol] + Methanesulfonate [cytosol] + Phosphate [cytosol]
   Genes: WP_036542919.1 and WP_036544125.1 and WP_084154545.1

28. NADH: quinone oxidoreductas, NQR-type
   4 H+ [cytosol] + Sodium [cytosol] + NADH [cytosol] + Ubiquinone-8 [cytosol] → NAD+ [cytosol] + Ubiquinol-8 [cytosol] + 3 H+ [periplasm] + Sodium [periplasm]
   Genes: WP_036546018.1 and WP_036546022.1 and WP_036546025.1 and WP_036546028.1 and WP_036546031.1 and WP_084154432.1

29. Ammonia ireversible transport (periplasm)
   H+ [periplasm] + Ammonium [periplasm] → H+ [cytosol] + Ammonium [cytosol]
   Genes: WP_036544248.1 or WP_036544885.1

30. O-antigen unit (O5) translocase
   H+ [periplasm] + Undecaprenyl diphosphate galactose-rhamnose-mannose-abequose-acetyl [cytosol] → H+ [cytosol] + Undecaprenyl diphosphate galactose-rhamnose-mannose-abequose-acetyl [periplasm]

31. O-antigen unit (O5) translocase
   Undecaprenyl diphosphate galactose-rhamnose-mannose-abequose-acetyl [periplasm] → Undecaprenyl diphosphate galactose-rhamnose-mannose-abequose-acetyl [extracellular space]

32. Octadecanoate transport via proton symport
   H+ [periplasm] + Octadecanoate (n-C18:0) [periplasm] → H+ [cytosol] + Octadecanoate (n-C18:0) [cytosol]
   Genes: WP_036550153.1

33. Octadecenoate transport via proton symport
   H+ [periplasm] + Octadecenoate (n-C18:1) [periplasm] → H+ [cytosol] + Octadecenoate (n-C18:1) [cytosol]
   Genes: WP_036550153.1

34. Phosphate transport in/out via three Na+ symporter
   3 Sodium [extracellular space] + Phosphate [extracellular space] → 3 Sodium [cytosol] + Phosphate [cytosol]
   Genes: WP_036548321.1

35. Putrescine transport via ABC system, EC 3.6.3.31
   ATP [cytosol] + H2O [cytosol] + Putrescine [extracellular space] → ADP [cytosol] + H+ [cytosol] + Phosphate [cytosol] + Putrescine [cytosol]
   Genes: WP_036542257.1 and WP_036543044.1 and WP_036548474.1 and WP_036548478.1

36. Agmatine/putrescine antiporter (periplasm)
   Putrescine [cytosol] + Agmatine [periplasm] ⇌ Agmatine [cytosol] + Putrescine [periplasm]
   Genes: WP_036544528.1

37. Ferredoxin:NAD oxidoreductase ( 2 protons traslocation)
   3 H+ [cytosol] + NAD+ [cytosol] + Ferredoxin (reduced form 4:2) [cytosol] → NADH [cytosol] + 2 H+ [extracellular space] + Ferredoxin (oxidized form 4:2) [cytosol]
   Genes: WP_036550089.1 and WP_036550090.1 and WP_036550092.1 and WP_036550094.1 and WP_036550096.1 and WP_036550098.1

38. L-serine transport via ABC system (periplasm)
   ATP [cytosol] + H2O [cytosol] + L-Serine [periplasm] → ADP [cytosol] + H+ [cytosol] + Phosphate [cytosol] + L-Serine [cytosol]
   Genes: WP_036547481.1 and WP_036547484.1 and WP_036547486.1 and WP_036547487.1 and WP_036547489.1

39. Sulfate transport in via proton symport
   H+ [extracellular space] + Sulfate [extracellular space] → H+ [cytosol] + Sulfate [cytosol]
   Genes: WP_036546816.1

40. Sulfur diffusion
   Sulfur [extracellular space] ⇌ Sulfur [cytosol]
   Genes: none (spontaneous)

41. Sulfate transport via ABC system, EC 3.6.3.25
   ATP [cytosol] + H2O [cytosol] + Sulfate [extracellular space] → ADP [cytosol] + H+ [cytosol] + Phosphate [cytosol] + Sulfate [cytosol]
   Genes: WP_036548578.1 or (WP_036549934.1 and WP_036549937.1 and WP_036549940.1 and WP_036549942.1)

42. Taurine transport via ABC system, EC 3.6.3.36
   ATP [cytosol] + H2O [cytosol] + Taurine [extracellular space] → ADP [cytosol] + H+ [cytosol] + Phosphate [cytosol] + Taurine [cytosol]
   Genes: WP_036542919.1 and WP_036544125.1 and WP_084154545.1

43. Thiamine transport via ABC system
   ATP [cytosol] + H2O [cytosol] + Thiamin [extracellular space] → ADP [cytosol] + H+ [cytosol] + Phosphate [cytosol] + Thiamin [cytosol]
   Genes: WP_036544230.1 and WP_051632544.1 and WP_051632620.1

44. Thiosulfate transport via ABC system, EC 3.6.3.25
   ATP [cytosol] + H2O [cytosol] + Thiosulfate [extracellular space] → ADP [cytosol] + H+ [cytosol] + Phosphate [cytosol] + Thiosulfate [cytosol]
   Genes: WP_036548578.1 or (WP_036544336.1 and WP_036549937.1 and WP_036549940.1 and WP_036549942.1) or (WP_036549934.1 and WP_036549937.1 and WP_036549940.1 and WP_036549942.1)

45. Uracil transport in via proton symport
   H+ [extracellular space] + Uracil [extracellular space] → H+ [cytosol] + Uracil [cytosol]
   Genes: WP_036547199.1

46. Urate permease
   H+ [extracellular space] + Urate [extracellular space] ⇌ H+ [cytosol] + Urate [cytosol]

47. L-valine transport via ABC system
   ATP [cytosol] + H2O [cytosol] + L-Valine [extracellular space] → ADP [cytosol] + H+ [cytosol] + Phosphate [cytosol] + L-Valine [cytosol]
   Genes: WP_036545872.1 and WP_036545875.1 and WP_036545878.1 and WP_036545882.1 and WP_036547487.1

Genes: WP_036544528.1, WP_036545872.1, WP_036545875.1, WP_036545878.1, WP_036545882.1, WP_036547487.1, WP_036548565.1, WP_036548568.1, WP_036548570.1, WP_084154515.1, WP_084154350.1, WP_036543724.1, WP_036545181.1, WP_036543459.1, WP_036545175.1, WP_036547661.1, WP_036547664.1, WP_036548645.1, WP_051632542.1, WP_036544147.1, WP_036544113.1, WP_036544115.1, WP_036544117.1, WP_036544119.1, WP_036547481.1, WP_036547484.1, WP_036547486.1, WP_036547489.1, WP_036547453.1, WP_036542958.1, WP_036542963.1, WP_036542966.1, WP_036542969.1, WP_036549715.1, WP_036549790.1, WP_036548588.1, WP_036548591.1, WP_036548592.1, WP_036549616.1, WP_036542919.1, WP_036544125.1, WP_084154545.1, WP_036546018.1, WP_036546022.1, WP_036546025.1, WP_036546028.1, WP_036546031.1, WP_084154432.1, WP_036544248.1, WP_036544885.1, WP_036550153.1, WP_036548321.1, WP_036542257.1, WP_036543044.1, WP_036548474.1, WP_036548478.1, WP_036550089.1, WP_036550090.1, WP_036550092.1, WP_036550094.1, WP_036550096.1, WP_036550098.1, WP_036546816.1, WP_036548578.1, WP_036549934.1, WP_036549937.1, WP_036549940.1, WP_036549942.1, WP_036544230.1, WP_051632544.1, WP_051632620.1, WP_036544336.1, WP_036547199.1